Organism: Escherichia coli O111:H- str. 11128
Category: Metabolite Pathway / Metabolic
Propagated by homology from SMP0002095

Summary:
The multi-enzyme complex catalyze three reactions that constitute a cycle, which is an essential source of acetyl-CoA. Pyruvate dehydrogenase E1 and dihydrolipoyllysine-residue acetyltransferase catalyzes pyruvic acid to acetyl-CoA and CO2. Acetyl-CoA is required for the TCA cycle. Lipoamide dehydrogenase reduces NAD+ to NADH.

Reactions among these elements:
1. NAD + Coenzyme A + Pyruvic acid => Acetyl-CoA + Carbon dioxide + NADH
2. a [pyruvate dehydrogenase E2 protein] N6-dihydrolipoyl-L-lysine + NAD => a [pyruvate dehydrogenase E2 protein] N6-lipoyl-L-lysine + NADH + Hydrogen Ion; catalyst: lipoamide dehydrogenase
3. Pyruvic acid + a [pyruvate dehydrogenase E2 protein] N6-lipoyl-L-lysine + Hydrogen Ion => a [pyruvate dehydrogenase E2 protein] N6-S-acetyldihydrolipoyl-L-lysine + Carbon dioxide; catalyst: pyruvate dehydrogenase
4. a [pyruvate dehydrogenase E2 protein] N6-S-acetyldihydrolipoyl-L-lysine + Coenzyme A => a [pyruvate dehydrogenase E2 protein] N6-dihydrolipoyl-L-lysine + Acetyl-CoA; catalyst:  AceF

Compounds and other labels in the diagram:
a [pyruvate dehydrogenase E2 protein] N6-dihydrolipoyl-L-lysine; a [pyruvate dehydrogenase E2 protein] N6-lipoyl-L-lysine; a [pyruvate dehydrogenase E2 protein] N6-S-acetyldihydrolipoyl-L-lysine; Acetyl-CoA; Carbon dioxide; Coenzyme A; Hydrogen Ion; NAD; NADH; Pyruvic acid

References:
PMID 6343085, PMID 8202364, PMID 9278503, PMID 6345153, PMID 16738553, PMID 6352260

Pathway: Pyruvate Decarboxylation to Acetyl-CoA (SMP0347673, PW353438)